Organism: Deferribacter desulfuricans SSM1. Proteins placed by automatic annotation (unreviewed entries).

Sub-pathway: GMP from XMP (L-Gln route)
Step 1 of 1: GMP synthase (glutamine-hydrolyzing) (EC 6.3.5.2). Genes: guaA (DEFDS_0470, D3PBJ1)
  XMP + L-glutamine + ATP + H2O = GMP + L-glutamate + AMP + diphosphate + 2 H(+) [RHEA:11680]

Pathway: GMP biosynthesis (purine metabolism) in Deferribacter desulfuricans SSM1.
